CoA synthesis in Lactobacillus rhamnosus ERR1203919
Subsystem of AGORA2 Lactobacillus rhamnosus ERR1203919, a genome-scale metabolic model of Lactobacillus rhamnosus ERR1203919, version 2.01. It holds 7 reactions and 5 genes.
Reactions are grouped by the subsystem they have in other AGORA2 strains.

1. acyl-carrier protein synthase, EC 2.7.8.7
   apoprotein + CoA → acyl carrier protein + H+ + adenosine 3,5-bismonophosphate(4-)  (cytoplasm)
   Genes: ERR1203919.contigs.RAST.CDS.1997
   MetaNetX MNXR81542

2. Pantothenate Kinase, EC 2.7.1.33
   ATP + (R)-Pantothenate → D-4-Phosphopantothenate + ADP + H+  (cytoplasm)
   Genes: ERR1203919.contigs.RAST.CDS.911
   Rhea 16376; KEGG R03018; MetaNetX MNXR103050

3. Phosphopantothenate-Cysteine Ligase, EC 6.3.2.-, 6.3.2.5
   D-4-Phosphopantothenate + ATP + L-cysteine → N-((R)-4-Phosphopantothenoyl)-L-cysteine + AMP + H+ + Diphosphate  (cytoplasm)
   Genes: ERR1203919.contigs.RAST.CDS.1455
   Rhea 25159; KEGG R04230; MetaNetX MNXR103120

4. Phosphopantothenoylcysteine Decarboxylase, EC 4.1.1.36
   N-((R)-4-Phosphopantothenoyl)-L-cysteine + H+ → CO2 + Pantetheine 4-phosphate  (cytoplasm)
   Genes: ERR1203919.contigs.RAST.CDS.1455 and ERR1203919.contigs.RAST.CDS.1455
   Rhea 16796; KEGG R03269; MetaNetX MNXR103098

5. Phosphopantetheine Adenylyltransferase (Ec 2.7.7.3)
   ATP + H+ + Pantetheine 4-phosphate → Dephospho-CoA + Diphosphate  (cytoplasm)
   Genes: ERR1203919.contigs.RAST.CDS.2241
   MetaNetX MNXR4514

6. Dephospho Coenzyme A Kinase, EC 2.7.1.24
   ATP + Dephospho-CoA → ADP + CoA + H+  (cytoplasm)
   Genes: ERR1203919.contigs.RAST.CDS.1535
   Rhea 18248; KEGG R00130; MetaNetX MNXR97762

7. (R)-4-Phosphopantothenate:L-Cysteine Ligase Ec:6.3.2.5
   D-4-Phosphopantothenate + CTP + L-cysteine → N-((R)-4-Phosphopantothenoyl)-L-cysteine + CMP + H+ + Diphosphate  (cytoplasm)
   Genes: ERR1203919.contigs.RAST.CDS.1455
   MetaNetX MNXR4400